Fbln2
Organism: Mus musculus (translated from human by orthology)
Identifier: P37889
Protein name: Fibulin-2

Regulation collected from pathway and interaction resources:
Ar (Androgen receptor) regulates transcription of Fbln2 [HTRIdb; PMID 20610535]
Ctnnb1 (Catenin beta-1) represses transcription of Fbln2 [TFactS; PMID 16132617]
Esr1 (Estrogen receptor) induces transcription of Fbln2 [DoRothEA-A, HTRI, HTRIdb, PAZAR, DoRothEA confidence A; PMID 20034404]
Transcription factors without a cited paper, each regulates transcription of Fbln2: Tp53 [PAZAR, ReMap, RegNetwork, TRED, DoRothEA confidence A]
Binding partners, no direction known: Acan [HPRD, SPIKE; PMID 11038354, 16713569]; Atn1 [HPRD, SPIKE; PMID 16713569]; Bcan [HPRD, SPIKE; PMID 11038354, 16713569]; Col18a1 [HPRD, SPIKE; PMID 10544250, 16713569]; Col4a1 [HPRD, SPIKE; PMID 7500359, 16713569]; Col4a2 [HPRD, SPIKE; PMID 7500359, 16713569]; Col4a3 [HPRD, SPIKE; PMID 7500359, 16713569]; Col4a4 [HPRD, SPIKE; PMID 7500359, 16713569]; Col4a5 [HPRD, SPIKE; PMID 7500359, 16713569]; Col4a6 [HPRD, SPIKE; PMID 7500359, 16713569]; Eln [HPRD, SPIKE; PMID 10544250, 16713569]; Fbn1 [HPRD, SPIKE; PMID 8702639, 9886271, 16713569]; Fn1 [HPRD, SPIKE; PMID 10848816, 16713569]; Hspg2 [HINT, HPRD, SPIKE; PMID 11493006, 7500359, 9431988, 16713569]; Lama1 [BioGRID, HINT, HPRD, SPIKE; PMID 10934193, 9006922, 16713569]; Lama5 [HPRD, SPIKE; PMID 9006922, 16713569]; Nid1 [HINT, HPRD, SPIKE; PMID 33961781, 7500359, 11493006, 16713569]; Prelp [HPRD, SPIKE; PMID 11847210, 16713569]